Organism: Oryza brachyantha
Source: MapMan bin assignment (PLAZA 5.0)

Genes assigned to this bin (2):
- OB02G26500
- OB04G18600

MapMan bin: Protein homeostasis > proteolysis > serine-type peptidase activities > chloroplast Clp-type protease complex > chaperone component ClpD
Identifier: 19.4.2.9.5
Parent bin: Protein homeostasis > proteolysis > serine-type peptidase activities > chloroplast Clp-type protease complex
